Organism: Streptosporangium album. Proteins placed by automatic annotation (unreviewed entries).

Sub-pathway: alpha-ribazole from 5,6-dimethylbenzimidazole
Step 1 of 2: nicotinate-nucleotide--dimethylbenzimidazole phosphoribosyltransferase (EC 2.4.2.21). Genes: cobT (FHR32_000767, A0A7W7W6N8)
  5,6-dimethylbenzimidazole + nicotinate beta-D-ribonucleotide = alpha-ribazole 5'-phosphate + nicotinate + H(+) [RHEA:11196]

Pathway: alpha-ribazole biosynthesis (nucleoside biosynthesis) in Streptosporangium album.
